Protein biosynthesis > translation elongation > eEF1 aminoacyl-tRNA binding factor activity > eEF1B eEF1A-GDP-recycling complex > component eEF1B-gamma
Malus domestica, MapMan bin assignment (PLAZA 5.0)

Identifier: 17.5.1.2.2
Parent bin: Protein biosynthesis > translation elongation > eEF1 aminoacyl-tRNA binding factor activity > eEF1B eEF1A-GDP-recycling complex

Genes assigned to this bin (5):
- MD07G1107900
- MD08G1244100
- MD09G1001300
- MD15G1403200
- MD15G1438400
